A KEGG organism pathway
Organism: Hymenobacter busanensis (Prokaryotes > Bacteria > Bacteroidota > Hymenobacter)
Projected from a reference pathway through KEGG orthologs, so not all of it need apply to this organism.
Only part of this genome's gene assignments is listed here.

Genes:
GUY19_07465: phospho-N-acetylmuramoyl-pentapeptide-transferase [K01000; EC 2.7.8.13]
GUY19_15780: Alr-MurF fusion protein [K01798; EC 5.1.1.1, 6.3.2.10]
GUY19_06935: D-alanine-D-alanine ligase [K01921; EC 6.3.2.4]
murF (GUY19_11510): UDP-N-acetylmuramoyl-tripeptide--D-alanyl-D-alanine ligase [K01929; EC 6.3.2.10]
murG (GUY19_07450): UDP-N-acetylglucosamine--N-acetylmuramyl-(pentapeptide) pyrophosphoryl-undecaprenol N-acetylglucosamine transferase [K02563; EC 2.4.1.227]

This pathway is Vancomycin resistance - Hymenobacter busanensis.
KEGG pathway hbn01502
Class: Human Diseases > Drug resistance: antimicrobial

Vancomycin (VCM) is a glycopeptide antibiotic agent that inhibits the synthesis of peptidolgycan in the production of bacterial cell walls. It is active in most Gram-positive bacteria and acts by binding to the D-Ala-D-Ala C-terminus of pentapeptide, thus blocking the addition of subunits to the peptidoglycan backbone. The resistance to VCM was first described among enterococci in the late 1980s in Europe. Subsequently, vancomycin-resistant enteococci (VRE) have been observed in many countries. The genes encoding resistance are carried on plasmids that can tranfer themselves from cell to cell and on tranponsons that can jump from plamids to the chromosome. Up to now, at least six resistance operon types are characterized, namely VanA, VanB, VanC, VanD, VanE and VanG. The VanA and VanB operons are detected on plasmids or in the chromosome, whereas the rest are found in the chromosome. In addition, Streptomyces, which is non-pathogenic, non-glycopeptide-producing actinomycete, also shows high-level resistance to VCM. In Streptomyces, novel genes (vanK and vanJ) are characterized with no counterparts found in the resistance clusters of pathogenic bacteria. The expression of vancomycin resistance pathway is induced by the VanS-VanR two component system, and D-Ala-D-Lac or D-Ala-D-Ser dipsipeptides are formed in place of D-Ala-D-Ala dipeptide. Thus, VCM cannot bind to pentadepsipeptide[D-Lac] or pentadepsipeptide[D-Ser]. The D-Ala-D-Lac variation shows high levels of resistance to VCM, especially in VanA type, wheras the D-Ala-D-Ser variation shows low levels of resistance. The modified pepidoglycan can interact with cross-linking enzymes (PBPs), thus cell wall is successfully formed.
